A KEGG organism pathway
Organism: Pseudomonas koreensis (Prokaryotes > Bacteria > other Gammaproteobacteria > Pseudomonas)
Genes are placed on KEGG's reference pathway by orthology. The organism may not use every step.

## Genes
  AYO71_25240: D-alanine--D-alanine ligase [K01921; EC 6.3.2.4]
  alr (AYO71_00985): alanine racemase [K01775; EC 5.1.1.1]
  AYO71_25270: UDP-N-acetylmuramoyl-tripeptide--D-alanyl-D-alanine ligase [K01929; EC 6.3.2.10]
  AYO71_25265: phospho-N-acetylmuramoyl-pentapeptide-transferase [K01000; EC 2.7.8.13]
  murG (AYO71_25250): UDP-N-acetylglucosamine--N-acetylmuramyl-(pentapeptide) pyrophosphoryl-undecaprenol N-acetylglucosamine transferase [K02563; EC 2.4.1.227]

The pathway described above: Vancomycin resistance - Pseudomonas koreensis
KEGG pathway pkr01502
Class: Human Diseases > Drug resistance: antimicrobial
